MapMan bin: External stimuli response > virus > virus infection > susceptibility factor (EXA1)
Species: Tarenaya hassleriana
Database: MapMan bin assignment (PLAZA 5.0)
Identifier: 26.11.3.1
Parent bin: External stimuli response > virus > virus infection

Genes assigned to this bin (2):
- THA.LOC104814159
- THA.LOC104814161
